Organism: Anthoceros agrestis
Source: MapMan bin assignment (PLAZA 5.0)

Substrate adaptor of SCF ubiquitin ligase (1):
AagrBONN_evm.TU.Sc2ySwM_344.691

Transcriptional repressor (2):
AagrBONN_evm.TU.Sc2ySwM_117.2250, AagrBONN_evm.TU.Sc2ySwM_117.1187

Transcriptional co-repressor (1):
AagrBONN_evm.TU.Sc2ySwM_340.1726

MapMan bin: Phytohormone action > auxin > perception and signal transduction
Identifier: 11.2.2
Parent bin: Phytohormone action > auxin
Child terms with annotated genes: Phytohormone action > auxin > perception and signal transduction > substrate adaptor of SCF ubiquitin ligase (TIR1/AFB) (1); Phytohormone action > auxin > perception and signal transduction > transcriptional repressor (IAA/AUX) (2); Phytohormone action > auxin > perception and signal transduction > transcriptional co-repressor (TPL/TPR) (1)
